Bacillus velezensis ATR2

Carbohydrate-active enzymes of this genome, by CAZy family (locus or protein name [GenBank protein]).
Taxonomy ID: 492670
Lineage: cellular organisms; Bacteria; Bacillati; Bacillota; Bacilli; Caryophanales; Bacillaceae; Bacillus; Bacillus subtilis group; Bacillus amyloliquefaciens group
Glycoside Hydrolases (GH) in 42 proteins; GlycosylTransferases (GT) in 42 proteins; Polysaccharide Lyases (PL) in 3 proteins; Carbohydrate Esterases (CE) in 8 proteins; Auxiliary Activitys (AA) in 1 proteins; Carbohydrate-Binding Modules (CBM) in 18 proteins

GH1 (4): BMJ37_06195 [ATU26339.1]; BMJ37_18345 [ATU28611.1]; BMJ37_09915 [ATU27046.1]; BMJ37_01870 [ATU25553.1]
GH3 (1): BMJ37_01195 [ATU25428.1]
GH4 (3): BMJ37_18275 [ATU28598.1]; BMJ37_14030 [ATU27824.1]; BMJ37_04225 [ATU25989.1]
GH5+CBM3 (1): BMJ37_09290 [ATU26929.1]
GH11 (1): BMJ37_17300 [ATU28418.1]
GH13 (4): BMJ37_16295 [ATU28220.1]; BMJ37_01625 [ATU25506.1]; BMJ37_04040 [ATU25953.1]; BMJ37_14585 [ATU27902.1]
GH13+CBM26 (1): BMJ37_01715 [ATU25523.1]
GH16 (1): BMJ37_18490 [ATU28639.1]
GH23 (2): BMJ37_05870 [ATU26281.1]; BMJ37_09670 [ATU26999.1]
GH26 (1): BMJ37_18360 [ATU28614.1]
GH30 (2): BMJ37_09910 [ATU27045.1]; BMJ37_09310 [ATU26933.1]
GH32 (3): BMJ37_18035 [ATU28555.1]; BMJ37_00020 [ATU25219.1]; BMJ37_16270 [ATU28215.1]
GH43 (2): BMJ37_18625 [ATU28663.1]; BMJ37_13345 [ATU27693.1]
GH43+CBM6 (1): BMJ37_09315 [ATU26934.1]
GH43+CBM91 (1): BMJ37_08910 [ATU26856.1]
GH46 (1): BMJ37_15300 [ATU28034.1]
GH51 (2): BMJ37_13300 [ATU27685.1]; BMJ37_13195 [ATU27666.1]
GH53 (1): BMJ37_06165 [ATU26333.1]
GH65 (1): BMJ37_16300 [ATU28221.1]
GH68 (1): BMJ37_00015 [ATU25218.1]
GH73 (2): BMJ37_14500 [ATU27888.1]; BMJ37_16890 [ATU28338.1]
GH126 (1): BMJ37_02315 [ATU25641.1]
GH171 (1): BMJ37_01190 [ATU25427.1]
GHnc (1): BMJ37_04240 [ATU25992.1]
GT1 (3): BMJ37_09820 [ATU27027.1]; BMJ37_06260 [ATU26352.1]; BMJ37_03090 [ATU25777.1]
GT2 (15): BMJ37_16170 [ATU28199.1]; BMJ37_01385 [ATU25458.1]; BMJ37_16145 [ATU28194.1]; BMJ37_03850 [ATU25917.1]; BMJ37_06580 [ATU26413.1]; BMJ37_06710 [ATU26439.1]; BMJ37_04390 [ATU26021.1]; BMJ37_16155 [ATU28196.1]; BMJ37_17975 [ATU28546.1]; BMJ37_02330 [ATU25644.1]; BMJ37_16915 [ATU28920.1]; BMJ37_10035 [ATU27067.1]; BMJ37_03815 [ATU25910.1]; BMJ37_18005 [ATU28928.1]; BMJ37_16790 [ATU28318.1]
GT4 (8): BMJ37_16785 [ATU28317.1]; BMJ37_19210 [ATU28772.1]; BMJ37_19225 [ATU28775.1]; BMJ37_16810 [ATU28322.1]; BMJ37_10615 [ATU27169.1]; BMJ37_16165 [ATU28198.1]; BMJ37_16870 [ATU28334.1]; BMJ37_16175 [ATU28200.1]
GT8 (1): BMJ37_18220 [ATU28588.1]
GT26 (1): BMJ37_16880 [ATU28336.1]
GT28 (2): BMJ37_10355 [ATU27120.1]; BMJ37_07720 [ATU26630.1]
GT51 (4): BMJ37_10545 [ATU27155.1]; BMJ37_17715 [ATU28496.1]; BMJ37_05245 [ATU26163.1]; BMJ37_14710 [ATU28900.1]
GT119 (4): BMJ37_18070 [ATU28562.1]; BMJ37_07715 [ATU26629.1]; BMJ37_17255 [ATU28409.1]; BMJ37_07530 [ATU26594.1]
GT122 (1): BMJ37_16160 [ATU28197.1]
GTnc (3): BMJ37_03810 [ATU25909.1]; BMJ37_17945 [ATU28540.1]; BMJ37_03820 [ATU25911.1]
PL1 (2): BMJ37_03900 [ATU25927.1]; BMJ37_18600 [ATU28658.1]
PL9 (1): BMJ37_16635 [ATU28288.1]
CE4 (5): BMJ37_08455 [ATU26774.1]; BMJ37_04145 [ATU25973.1]; BMJ37_01115 [ATU25417.1]; BMJ37_12310 [ATU27498.1]; BMJ37_05015 [ATU26119.1]
CE7 (1): BMJ37_01785 [ATU25537.1]
CE9 (1): BMJ37_16495 [ATU28260.1]
CE14 (1): BMJ37_10620 [ATU27170.1]
AA10 (1): BMJ37_09030 [ATU26878.1]
CBM34+GH13 (1): BMJ37_16325 [ATU28226.1]
CBM50 (7): BMJ37_12995 [ATU27630.1]; BMJ37_07105 [ATU26513.1]; BMJ37_06345 [ATU26367.1]; BMJ37_12855 [ATU27603.1]; BMJ37_10885 [ATU27222.1]; BMJ37_06540 [ATU26406.1]; BMJ37_06475 [ATU26393.1]
CBM50+CBM50 (2): BMJ37_09700 [ATU27004.1]; BMJ37_04915 [ATU26100.1]
CBM50+CBM50+CBM50+CBM50 (1): BMJ37_09815 [ATU27026.1]
CBM50+CBM50+CBM50+CBM50+CBM50 (1): BMJ37_04890 [ATU26095.1]
CBM50+CBM50+GH18 (2): BMJ37_06760 [ATU26449.1]; BMJ37_00365 [ATU25280.1]